Organism: Homo sapiens
Evidence: text mining, prediction, high-throughput screens or automatic expansion of pathway diagrams; not curated as such by hand

Text-mined or predicted regulation:
1. CDK2 (Cyclin-dependent kinase 2) acts on [this gene product] [NetworKIN; PMID 17570479]
2. GSK3B (Glycogen synthase kinase-3 beta) acts on [this gene product] [NetworKIN; PMID 17570479]
3. RUNX1 (Runt-related transcription factor 1) regulates transcription of [this gene product] [PAZAR, DoRothEA confidence D; PMID 20019798]
4. Transcription factors without a cited paper, each regulates transcription of [this gene product]: CEBPA, E2F1, E2F4, EGR1, ETS1, FOS, FOXA1, FOXP1, GATA2, GATA3, HNF4A, PRDM14, SOX2, STAT1, TAL1, TP53 [PAZAR, DoRothEA confidence D]; CTCF [ARACNe-GTEx, PAZAR, DoRothEA confidence D]; GLYR1 [ReMap, DoRothEA confidence D]
5. Phosphorylation at Ser464 by CDK2 [KEA; PMID 17570479]; GSK3B [KEA; PMID 17570479]

Target: API5
Identifier: Q9BZZ5
Protein name: Apoptosis inhibitor 5